Dimethylallyl diphosphate biosynthesis in Pseudomonas tructae

Class: Isoprenoid biosynthesis. Proteins placed by automatic annotation (unreviewed entries).

Sub-pathway: dimethylallyl diphosphate from (2E)-4-hydroxy-3-methylbutenyl diphosphate
Step 1 of 1: 4-hydroxy-3-methylbut-2-enyl diphosphate reductase (EC 1.17.7.4). Genes: ispH (EXN22_23550, A0A411MNX4)
  isopentenyl diphosphate + 2 oxidized [2Fe-2S]-[ferredoxin] + H2O = (2E)-4-hydroxy-3-methylbut-2-enyl diphosphate + 2 reduced [2Fe-2S]-[ferredoxin] + 2 H(+) [RHEA:24488]
  dimethylallyl diphosphate + 2 oxidized [2Fe-2S]-[ferredoxin] + H2O = (2E)-4-hydroxy-3-methylbut-2-enyl diphosphate + 2 reduced [2Fe-2S]-[ferredoxin] + 2 H(+) [RHEA:24825]
